# Aminoacyl-tRNA biosynthesis - Butyrate-producing bacterium SS3/4
KEGG pathway bprs00970
Organism: Butyrate-producing bacterium SS3/4 (Prokaryotes > Bacteria > Clostridia > unclassified Eubacteriales)
Genes are placed on KEGG's reference pathway by orthology. The organism may not use every step.
Class: Genetic Information Processing > Translation

Reactions
L-Tyrosine => L-Tyrosyl-tRNA(Tyr). ATP + L-Tyrosine + tRNA(Tyr) <=> AMP + Diphosphate + L-Tyrosyl-tRNA(Tyr) (R02918, EC 6.1.1.1). Catalysed by tyrosyl-tRNA synthetase: CK3_10130.
L-Alanine => L-Alanyl-tRNA. ATP + L-Alanine + tRNA(Ala) <=> AMP + Diphosphate + L-Alanyl-tRNA (R03038, EC 6.1.1.7). Catalysed by alanyl-tRNA synthetase: CK3_25040, CK3_28910.
L-Arginine => L-Arginyl-tRNA(Arg). ATP + L-Arginine + tRNA(Arg) <=> AMP + Diphosphate + L-Arginyl-tRNA(Arg) (R03646, EC 6.1.1.19). Catalysed by arginyl-tRNA synthetase: CK3_22680.
L-Aspartate => L-Aspartyl-tRNA(Asn). ATP + L-Aspartate + tRNA(Asn) <=> AMP + Diphosphate + L-Aspartyl-tRNA(Asn) (R03647, EC 6.1.1.23). Catalysed by nondiscriminating aspartyl-tRNA synthetase: CK3_27450.
L-Asparagine => L-Asparaginyl-tRNA(Asn). ATP + L-Asparagine + tRNA(Asn) <=> AMP + Diphosphate + L-Asparaginyl-tRNA(Asn) (R03648, EC 6.1.1.22). Catalysed by asparaginyl-tRNA synthetase: CK3_09600.
L-Asparaginyl-tRNA(Asn) => L-Aspartyl-tRNA(Asn). L-Asparaginyl-tRNA(Asn) + L-Glutamate + Orthophosphate + ADP <=> L-Aspartyl-tRNA(Asn) + L-Glutamine + ATP + H2O (R04212, EC 6.3.5.6). Catalysed by aspartyl-tRNA(Asn)/glutamyl-tRNA(Gln) amidotransferase subunit A: CK3_27470; aspartyl-tRNA(Asn)/glutamyl-tRNA(Gln) amidotransferase subunit B: CK3_27480; aspartyl-tRNA(Asn)/glutamyl-tRNA(Gln) amidotransferase subunit C: CK3_27460.
L-Cysteine => L-Cysteinyl-tRNA(Cys). ATP + L-Cysteine + tRNA(Cys) <=> AMP + Diphosphate + L-Cysteinyl-tRNA(Cys) (R03650, EC 6.1.1.16). Catalysed by cysteinyl-tRNA synthetase: CK3_29310.
L-Glutamine => Glutaminyl-tRNA. ATP + L-Glutamine + tRNA(Gln) <=> AMP + Diphosphate + Glutaminyl-tRNA (R03652, EC 6.1.1.18). Catalysed by glutaminyl-tRNA synthetase: CK3_31450.
Glutaminyl-tRNA => L-Glutamyl-tRNA(Gln). Glutaminyl-tRNA + L-Glutamate + Orthophosphate + ADP <=> L-Glutamyl-tRNA(Gln) + L-Glutamine + ATP + H2O (R03905, EC 6.3.5.7). Catalysed by aspartyl-tRNA(Asn)/glutamyl-tRNA(Gln) amidotransferase subunit A: CK3_27470; aspartyl-tRNA(Asn)/glutamyl-tRNA(Gln) amidotransferase subunit B: CK3_27480; aspartyl-tRNA(Asn)/glutamyl-tRNA(Gln) amidotransferase subunit C: CK3_27460.
Glycine => Glycyl-tRNA(Gly). ATP + Glycine + tRNA(Gly) <=> AMP + Diphosphate + Glycyl-tRNA(Gly) (R03654, EC 6.1.1.14). Catalysed by glycyl-tRNA synthetase: CK3_33410.
L-Histidine => L-Histidyl-tRNA(His). ATP + L-Histidine + tRNA(His) <=> AMP + Diphosphate + L-Histidyl-tRNA(His) (R03655, EC 6.1.1.21). Catalysed by histidyl-tRNA synthetase: CK3_04140.
L-Isoleucine => L-Isoleucyl-tRNA(Ile). ATP + L-Isoleucine + tRNA(Ile) <=> AMP + Diphosphate + L-Isoleucyl-tRNA(Ile) (R03656, EC 6.1.1.5). Catalysed by isoleucyl-tRNA synthetase: CK3_18090.
L-Leucine => L-Leucyl-tRNA. ATP + L-Leucine + tRNA(Leu) <=> AMP + Diphosphate + L-Leucyl-tRNA (R03657, EC 6.1.1.4). Catalysed by leucyl-tRNA synthetase: CK3_29100.
L-Methionine => L-Methionyl-tRNA. ATP + L-Methionine + tRNA(Met) <=> AMP + Diphosphate + L-Methionyl-tRNA (R03659, EC 6.1.1.10). Catalysed by methionyl-tRNA synthetase: CK3_21230.
L-Methionyl-tRNA + 10-Formyltetrahydrofolate <=> Tetrahydrofolate + N-Formylmethionyl-tRNA (R03940, EC 2.1.2.9). Catalysed by methionyl-tRNA formyltransferase: CK3_28690.
L-Phenylalanine => L-Phenylalanyl-tRNA(Phe). ATP + L-Phenylalanine + tRNA(Phe) <=> AMP + Diphosphate + L-Phenylalanyl-tRNA(Phe) (R03660, EC 6.1.1.20). Catalysed by phenylalanyl-tRNA synthetase alpha chain: CK3_30650; phenylalanyl-tRNA synthetase beta chain: CK3_30640.
L-Proline => L-Prolyl-tRNA(Pro). ATP + L-Proline + tRNA(Pro) <=> AMP + Diphosphate + L-Prolyl-tRNA(Pro) (R03661, EC 6.1.1.15). Catalysed by prolyl-tRNA synthetase: CK3_34320.
L-Serine => L-Seryl-tRNA(Ser). ATP + L-Serine + tRNA(Ser) <=> AMP + Diphosphate + L-Seryl-tRNA(Ser) (R03662, EC 6.1.1.11). Catalysed by seryl-tRNA synthetase: CK3_28580.
L-Threonine => L-Threonyl-tRNA(Thr). ATP + L-Threonine + tRNA(Thr) <=> AMP + Diphosphate + L-Threonyl-tRNA(Thr) (R03663, EC 6.1.1.3). Catalysed by threonyl-tRNA synthetase: CK3_27630.
L-Valine => L-Valyl-tRNA(Val). ATP + L-Valine + tRNA(Val) <=> AMP + Diphosphate + L-Valyl-tRNA(Val) (R03665, EC 6.1.1.9). Catalysed by valyl-tRNA synthetase: CK3_31220.
L-Aspartate => L-Aspartyl-tRNA(Asp). tRNA(Asp) + L-Aspartate + ATP <=> L-Aspartyl-tRNA(Asp) + Diphosphate + AMP (R05577, EC 6.1.1.12, 6.1.1.23). Catalysed by aspartyl-tRNA synthetase: CK3_04150; nondiscriminating aspartyl-tRNA synthetase: CK3_27450.
L-Glutamate => L-Glutamyl-tRNA(Glu). tRNA(Glu) + L-Glutamate + ATP <=> L-Glutamyl-tRNA(Glu) + Diphosphate + AMP (R05578, EC 6.1.1.17). Catalysed by glutamyl-tRNA synthetase: CK3_34230.
L-Serine => L-Seryl-tRNA(Sec). ATP + L-Serine + tRNA(Sec) <=> AMP + Diphosphate + L-Seryl-tRNA(Sec) (R08218, EC 6.1.1.11). Catalysed by seryl-tRNA synthetase: CK3_28580.

Other genes on the map
CK3_T_35790: CK3_T_35790 [K14218]
CK3_T_35540: CK3_T_35540 [K14219]
CK3_T_35950: CK3_T_35950 [K14219]
CK3_T_35980: CK3_T_35980 [K14219]
CK3_T_36000: CK3_T_36000 [K14219]
CK3_T_35730: CK3_T_35730 [K14220]
CK3_T_35880: CK3_T_35880 [K14220]
CK3_T_35580: CK3_T_35580 [K14221]
CK3_T_35920: CK3_T_35920 [K14221]
CK3_T_35690: CK3_T_35690 [K14223]
CK3_T_35960: CK3_T_35960 [K14223]
CK3_T_35970: CK3_T_35970 [K14223]
CK3_T_35990: CK3_T_35990 [K14223]
CK3_T_35570: CK3_T_35570 [K14224]
CK3_T_35670: CK3_T_35670 [K14224]
CK3_T_35890: CK3_T_35890 [K14224]
CK3_T_35490: CK3_T_35490 [K14225]
CK3_T_35530: CK3_T_35530 [K14225]
CK3_T_35650: CK3_T_35650 [K14225]
CK3_T_36020: CK3_T_36020 [K14225]
CK3_T_35550: CK3_T_35550 [K14226]
CK3_T_35500: CK3_T_35500 [K14228]
CK3_T_35780: CK3_T_35780 [K14228]
CK3_T_35850: CK3_T_35850 [K14228]
CK3_T_35940: CK3_T_35940 [K14228]
CK3_T_35510: CK3_T_35510 [K14229]
CK3_T_35640: CK3_T_35640 [K14229]
CK3_T_35750: CK3_T_35750 [K14229]
CK3_T_35620: CK3_T_35620 [K14230]
CK3_T_35720: CK3_T_35720 [K14230]
CK3_T_35760: CK3_T_35760 [K14230]
CK3_T_35830: CK3_T_35830 [K14230]
CK3_T_35840: CK3_T_35840 [K14230]
CK3_T_35910: CK3_T_35910 [K14230]
CK3_T_35480: CK3_T_35480 [K14231]
CK3_T_35630: CK3_T_35630 [K14231]
CK3_T_35520: CK3_T_35520 [K14232]
CK3_T_35560: CK3_T_35560 [K14232]
CK3_T_35660: CK3_T_35660 [K14232]
CK3_T_35800: CK3_T_35800 [K14232]
CK3_T_35710: CK3_T_35710 [K14233]
CK3_T_35860: CK3_T_35860 [K14233]
CK3_T_35870: CK3_T_35870 [K14233]
CK3_T_36010: CK3_T_36010 [K14233]
CK3_T_35600: CK3_T_35600 [K14234]
CK3_T_35680: CK3_T_35680 [K14234]
CK3_T_35770: CK3_T_35770 [K14234]
CK3_T_35900: CK3_T_35900 [K14234]
CK3_T_35810: CK3_T_35810 [K14235]
CK3_T_35470: CK3_T_35470 [K14236]
CK3_T_35610: CK3_T_35610 [K14236]
CK3_T_35700: CK3_T_35700 [K14236]
CK3_T_35590: CK3_T_35590 [K14237]
CK3_T_35820: CK3_T_35820 [K14237]
CK3_T_35930: CK3_T_35930 [K14237]
